A KEGG organism pathway
Organism: Arthrobacter alpinus A3 (Prokaryotes > Bacteria > Actinomycetota > Arthrobacter)
Derived from the reference map by orthology, which does not show that the pathway is active here.

Reaction sequence 1 (genes listed for only part of it):
1) Sulfur-carrier protein => Adenylyl-[sulfur-carrier protein]. Reaction R07459. No gene is listed for this step.
2) Adenylyl-[sulfur-carrier protein] => Thiocarboxy-[sulfur-carrier protein]. Reaction R07461. No gene is listed for this step.
3) New starting compound: Glycine => Iminoglycine. Glycine + Oxygen <=> Iminoglycine + Hydrogen peroxide (R07463, EC 1.4.3.19). Catalysed by glycine oxidase: MB46_12120.
4) 1-Deoxy-D-xylulose 5-phosphate + Iminoglycine + Thiocarboxy-[sulfur-carrier protein] => 2-[(2R,5Z)-2-Carboxy-4-methylthiazol-5(2H)-ylidene]ethyl phosphate. 1-Deoxy-D-xylulose 5-phosphate + Iminoglycine + Thiocarboxy-[sulfur-carrier protein] <=> 2-[(2R,5Z)-2-Carboxy-4-methylthiazol-5(2H)-ylidene]ethyl phosphate + Sulfur-carrier protein + 2 H2O (R10247, EC 2.8.1.10). Catalysed by thiazole synthase: MB46_12110.
5) 2-[(2R,5Z)-2-Carboxy-4-methylthiazol-5(2H)-ylidene]ethyl phosphate => 2-(2-Carboxy-4-methylthiazol-5-yl)ethyl phosphate. Reaction R09977. No gene is listed for this step.
6) New starting compound: Aminoimidazole ribotide => 4-Amino-2-methyl-5-(phosphooxymethyl)pyrimidine. Aminoimidazole ribotide + S-Adenosyl-L-methionine <=> 4-Amino-2-methyl-5-(phosphooxymethyl)pyrimidine + 5'-Deoxyadenosine + L-Methionine + Formate + CO (R03472, EC 4.1.99.17). Catalysed by phosphomethylpyrimidine synthase: MB46_09605.
7) 4-Amino-2-methyl-5-(phosphooxymethyl)pyrimidine => 4-Amino-5-hydroxymethyl-2-methylpyrimidine diphosphate. ATP + 4-Amino-2-methyl-5-(phosphooxymethyl)pyrimidine <=> ADP + 4-Amino-5-hydroxymethyl-2-methylpyrimidine diphosphate (R04509, EC 2.7.4.7). Catalysed by hydroxymethylpyrimidine/phosphomethylpyrimidine kinase: MB46_08970.
8) 4-Amino-5-hydroxymethyl-2-methylpyrimidine diphosphate + 2-(2-Carboxy-4-methylthiazol-5-yl)ethyl phosphate => Thiamin monophosphate. 4-Amino-5-hydroxymethyl-2-methylpyrimidine diphosphate + 2-(2-Carboxy-4-methylthiazol-5-yl)ethyl phosphate <=> Thiamin monophosphate + Diphosphate + CO2 (R10712, EC 2.5.1.3). Catalysed by thiamine-phosphate pyrophosphorylase: MB46_12125.
9) Thiamin monophosphate => Thiamin diphosphate. ATP + Thiamin monophosphate <=> ADP + Thiamin diphosphate (R00617, EC 2.7.4.16). Catalysed by thiamine-monophosphate kinase: MB46_09825.

Reaction sequence 2 (genes listed for only part of it):
1) 5-(2-Hydroxyethyl)-4-methylthiazole => 4-Methyl-5-(2-phosphooxyethyl)thiazole. Reaction R04448. No gene is listed for this step.
2) New starting compound: 4-Amino-5-hydroxymethyl-2-methylpyrimidine => 4-Amino-2-methyl-5-(phosphooxymethyl)pyrimidine. ATP + 4-Amino-5-hydroxymethyl-2-methylpyrimidine <=> ADP + 4-Amino-2-methyl-5-(phosphooxymethyl)pyrimidine (R03471, EC 2.7.1.49). Catalysed by hydroxymethylpyrimidine/phosphomethylpyrimidine kinase: MB46_08970.
3) 4-Amino-2-methyl-5-(phosphooxymethyl)pyrimidine => 4-Amino-5-hydroxymethyl-2-methylpyrimidine diphosphate. Reaction R04509 (MB46_08970), as in step 7 of reaction sequence 1.
4) 4-Amino-5-hydroxymethyl-2-methylpyrimidine diphosphate + 4-Methyl-5-(2-phosphooxyethyl)thiazole => Thiamin monophosphate. 4-Amino-5-hydroxymethyl-2-methylpyrimidine diphosphate + 4-Methyl-5-(2-phosphooxyethyl)thiazole <=> Diphosphate + Thiamin monophosphate (R03223, EC 2.5.1.3). Catalysed by thiamine-phosphate pyrophosphorylase: MB46_12125.

Further reactions:
Thiamin monophosphate => Thiamine. Thiamin monophosphate + H2O <=> Thiamine + Orthophosphate (R02135, EC 3.1.3.100). Catalysed by ribosome biogenesis GTPase / thiamine phosphate phosphatase: MB46_11245.
Thiamin diphosphate => Thiamin monophosphate. Thiamin diphosphate + H2O <=> Thiamin monophosphate + Orthophosphate (R00615, EC 3.6.1.-). Catalysed by ribosome biogenesis GTPase / thiamine phosphate phosphatase: MB46_11245.
Thiamin diphosphate => Thiamin triphosphate. Thiamin diphosphate + ADP <=> Thiamin triphosphate + AMP (R11319, EC 2.7.4.3). Catalysed by adenylate kinase: MB46_13335.
D-Glyceraldehyde 3-phosphate + Pyruvate => 1-Deoxy-D-xylulose 5-phosphate. Pyruvate + D-Glyceraldehyde 3-phosphate <=> 1-Deoxy-D-xylulose 5-phosphate + CO2 (R05636, EC 2.2.1.7). Catalysed by 1-deoxy-D-xylulose-5-phosphate synthase: MB46_07875.
[Enzyme]-cysteine + L-Cysteine => [Enzyme]-S-sulfanylcysteine. [Enzyme]-cysteine + L-Cysteine <=> [Enzyme]-S-sulfanylcysteine + L-Alanine (R07460, EC 2.8.1.7). Catalysed by cysteine desulfurase: MB46_10585, MB46_11720.

Name of this pathway: Thiamine metabolism - Arthrobacter alpinus A3
KEGG pathway arw00730
Class: Metabolism > Metabolism of cofactors and vitamins
